DUMP biosynthesis in Veronia pacifica

Class: Pyrimidine metabolism. Proteins placed by automatic annotation (unreviewed entries).

Sub-pathway: dUMP from dCTP (dUTP route)
Step 1 of 2: dCTP deaminase (EC 3.5.4.13). Genes: dcd (A8L45_06970, A0A1C3EM08)
  dCTP + H2O + H(+) = dUTP + NH4(+) [RHEA:22680]
Step 2 of 2: dUTP diphosphatase (EC 3.6.1.23). Genes: dut (A8L45_10990, A0A1C3EJB3)
  dUTP + H2O = dUMP + diphosphate + H(+) [RHEA:10248]
